Selenocysteinyl-tRNA(Sec) biosynthesis in Mahella australiensis 50-1 BON

Class: Aminoacyl-tRNA biosynthesis. Proteins placed by automatic annotation (unreviewed entries).

Sub-pathway: L-seryl-tRNA(Sec) from L-serine and tRNA(Sec)
Step 1 of 1: serine--tRNA ligase (EC 6.1.1.11). Genes: serS (Mahau_0225, F3ZWK8)
  tRNA(Ser) + L-serine + ATP = L-seryl-tRNA(Ser) + AMP + diphosphate + H(+) [RHEA:12292]
  tRNA(Sec) + L-serine + ATP = L-seryl-tRNA(Sec) + AMP + diphosphate + H(+) [RHEA:42580]
